Organism: Marinomonas polaris DSM 16579. Proteins placed by automatic annotation (unreviewed entries).

Sub-pathway: UDP-alpha-D-glucuronate from UDP-alpha-D-glucose
Step 1 of 1: UDP-glucose 6-dehydrogenase (EC 1.1.1.22). Genes: SAMN02745753_03630 (A0A1M5IJU2), SAMN02745753_04436 (A0A1M5MC76)
  UDP-alpha-D-glucose + 2 NAD(+) + H2O = UDP-alpha-D-glucuronate + 2 NADH + 3 H(+) [RHEA:23596]

Pathway: UDP-alpha-D-glucuronate biosynthesis (nucleotide-sugar biosynthesis) in Marinomonas polaris DSM 16579.
